A KEGG organism pathway
Organism: Mandrillus leucophaeus (drill) (Eukaryotes > Animals > Mammals > Primates)
The steps and any description are KEGG's general ones. This genome's genes are matched to them by orthology.

[Interactions and regulation (reference wiring, genes placed by orthology)]
CLTA group (CLTA, CLTB, CLTC, CLTCL1) binds AP2A1 group (AP2A1, AP2A2, AP2B1, AP2M1, AP2S1).
RAB3A binds RIMS1.
STXBP1 binds STX1A group (STX1A, STX3, STX2, STX1B).
STX1A group binds SNAP25.
VAMP2 binds STX1A group.
Calcium cation binds SYT1.
STX1A group binds VAMP2.

[Genes]
DNM1 (105545667): dynamin-1 [K01528; EC 3.6.5.5]
DNM3 (105554131): dynamin-3 isoform X1 [K01528; EC 3.6.5.5]
ATP6V1H (105552436): V-type proton ATPase subunit H isoform X1 [K02144]
ATP6V1A (105529624): V-type proton ATPase catalytic subunit A isoform X1 [K02145; EC 7.1.2.2]
ATP6V0D2 (105530486): V-type proton ATPase subunit d 2 [K02146]
ATP6V0D1 (105551462): V-type proton ATPase subunit d 1 isoform X1 [K02146]
ATP6V1B2 (105539383): V-type proton ATPase subunit B, brain isoform [K02147]
ATP6V1B1 (105540145): V-type proton ATPase subunit B, kidney isoform isoform X1 [K02147]
ATP6V1C2 (105528516): V-type proton ATPase subunit C 2 isoform X1 [K02148]
ATP6V1C1 (105542115): V-type proton ATPase subunit C 1 [K02148]
ATP6V1D (105549625): V-type proton ATPase subunit D [K02149]
ATP6V1E2 (105528830): V-type proton ATPase subunit E 2 [K02150]
ATP6V1E1 (105542920): V-type proton ATPase subunit E 1 [K02150]
ATP6V1F (105550840): V-type proton ATPase subunit F isoform X1 [K02151]
ATP6V1G3 (105532169): V-type proton ATPase subunit G 3 isoform X1 [K02152]
ATP6V1G1 (105552742): V-type proton ATPase subunit G 1 isoform X1 [K02152]
ATP6V1G2 (105554154): V-type proton ATPase subunit G 2 isoform X1 [K02152]
ATP6V0E2 (105529461): V-type proton ATPase subunit e 2 isoform X1 [K02153]
ATP6V0E1 (105544970): V-type proton ATPase subunit e 1 [K02153]
TCIRG1 (105544488): V-type proton ATPase 116 kDa subunit a isoform 3 [K02154]
ATP6V0A2 (105545849): V-type proton ATPase 116 kDa subunit a isoform 2 [K02154]
ATP6V0A4 (105550558): V-type proton ATPase 116 kDa subunit a isoform 4 [K02154]
ATP6V0A1 (105553079): V-type proton ATPase 116 kDa subunit a isoform 1 [K02154]
ATP6V0C (105529763): V-type proton ATPase 16 kDa proteolipid subunit [K02155]
ATP6V0B (105555070): V-type proton ATPase 21 kDa proteolipid subunit isoform X1 [K03661]
CACNA1A (105550082): LOW QUALITY PROTEIN: voltage-dependent P/Q-type calcium channel subunit alpha-1A [K04344]
STX1A (105536856): syntaxin 1A [K04560]
CLTA (105554221): clathrin light chain A isoform X1 [K04644]
CLTB (105546737): clathrin light chain B isoform X1 [K04645]
CLTC (105539069): clathrin heavy chain 1 isoform X1 [K04646]
CLTCL1 (105543884): clathrin heavy chain 2 [K04646]
CACNA1B (105543338): voltage-dependent N-type calcium channel subunit alpha-1B [K04849]
SLC6A1 (105549530): sodium- and chloride-dependent GABA transporter 1 [K05034]
SLC6A2 (105533442): solute carrier family 6 (neurotransmitter transporter, noradrenalin) member 2 [K05035]
SLC6A3 (105528127): sodium-dependent dopamine transporter [K05036]
SLC6A4 (105547017): solute carrier family 6 (neurotransmitter transporter, serotonin) member 4 [K05037]
SLC6A5 (105528603): solute carrier family 6 (neurotransmitter transporter, glycine) member 5/9 [K05038]
SLC6A9 (105555073): solute carrier family 6 (neurotransmitter transporter, glycine) member 5/9 [K05038]
SLC6A11 (105549546): sodium- and chloride-dependent GABA transporter 3 [K05044]
SLC6A12 (105529905): sodium- and chloride-dependent betaine transporter [K05045]
SLC6A13 (105529872): sodium- and chloride-dependent GABA transporter 2 [K05046]
SLC1A1 (105545427): solute carrier family 1 (neuronal/epithelial high affinity glutamate transporter), member 1 [K05612]
SLC1A2 (105528691): excitatory amino acid transporter 2 isoform X1 [K05613]
SLC1A3 (105555419): excitatory amino acid transporter 1 isoform X1 [K05614]
SLC1A6 (105540083): solute carrier family 1 (high affinity glutamate/aspartate transporter), member 6 [K05617]
SLC1A7 (105534871): solute carrier family 1 (glutamate transporter), member 7 [K05618]
NSF (105555139): vesicle-fusing ATPase isoform X1 [K06027; EC 3.6.4.6]
RAB3A (105546897): ras-related protein Rab-3A [K07882]
SLC18A1 (105539382): chromaffin granule amine transporter isoform X1 [K08155]
SLC18A2 (105554603): synaptic vesicular amine transporter [K08155]
STX3 (105530735): syntaxin-3 isoform X1 [K08486]
STX2 (105541084): syntaxin-2 [K08486]
STX1B (105541497): syntaxin-1B [K08486]
AP2A1 (105529017): AP-2 complex subunit alpha-1 [K11824]
AP2A2 (105549355): AP-2 complex subunit alpha-2 [K11824]
AP2B1 (105553363): AP-2 complex subunit beta-1 [K11825]
AP2M1 (105541028): AP-2 complex subunit mu-1 [K11826]
AP2S1 (105531696): AP-2 complex subunit sigma-1 [K11827]
SLC17A6 (105532986): MFS transporter, ACS family, solute carrier family 17 (sodium-dependent inorganic phosphate cotransporter), member 6/7/8 [K12302]
SLC17A7 (105539148): MFS transporter, ACS family, solute carrier family 17 (sodium-dependent inorganic phosphate cotransporter), member 6/7/8 [K12302]
SLC17A8 (105548290): MFS transporter, ACS family, solute carrier family 17 (sodium-dependent inorganic phosphate cotransporter), member 6/7/8 [K12302]
VAMP2 (105549850): vesicle-associated membrane protein 2 [K13504]
SLC18A3 (105547379): MFS transporter, DHA1 family, solute carrier family 18 (vesicular acetylcholine transporter), member A3 [K14636]
SLC32A1 (105535777): vesicular inhibitory amino acid transporter [K15015]
SYT1 (105540699): synaptotagmin-1 [K15290]
RIMS1 (105544540): regulating synaptic membrane exocytosis protein 1 [K15291]
STXBP1 (105545401): syntaxin-binding protein 1 [K15292]
UNC13B (105539699): protein unc-13 A/B/C [K15293]
UNC13C (105544175): protein unc-13 A/B/C [K15293]
UNC13A (105547531): protein unc-13 A/B/C [K15293]
CPLX1 (105532679): complexin-1/2 [K15294]
CPLX2 (105546860): complexin-1/2 [K15294]
CPLX3 (105530830): complexin-3/4 [K15295]
CPLX4 (105533293): complexin-3/4 [K15295]
NAPA (105531826): alpha-soluble NSF attachment protein [K15296]
SNAP25 (105552875): synaptosomal-associated protein 25 [K18211]
DNM2 (105550158): dynamin 2 [K23484; EC 3.6.5.5]

Name of this pathway: Synaptic vesicle cycle - Mandrillus leucophaeus (drill)
KEGG pathway mleu04721
Class: Organismal Systems > Nervous system

Communication between neurons is mediated by the release of neurotransmitter from synaptic vesicles (SVs). At the nerve terminal, SVs cycle through repetitive episodes of exocytosis and endocytosis. SVs are filled with neurotransmitters by active transport. The loaded SVs are then docked at a specialized region of the presynaptic plasma membrane known as the active zone, where they undergo a priming reaction. Upon arrival of an action potential, Ca2+ enters through voltage-gated channels and neurotransmitter is released by exocytosis, usually in less than a millisecond. After fusion, the vesicle is retrieved by endocytosis and reloaded for another round of exocytosis.
